# Glyoxylate and dicarboxylate metabolism - Methylobacterium tardum
KEGG pathway mtad00630
Organism: Methylobacterium tardum (Prokaryotes > Bacteria > Alphaproteobacteria > Methylobacterium)
The steps and any description are KEGG's general ones. This genome's genes are matched to them by orthology.
Class: Metabolism > Carbohydrate metabolism

Ethylmalonyl pathway (module M00373, partly present):
1. Acetyl-CoA => Acetoacetyl-CoA. 2 Acetyl-CoA <=> CoA + Acetoacetyl-CoA (R00238, EC 2.3.1.9). Catalysed by acetyl-CoA C-acetyltransferase: M6G65_00010, M6G65_02650, M6G65_30210.
2. Acetoacetyl-CoA => (R)-3-Hydroxybutanoyl-CoA. (R)-3-Hydroxybutanoyl-CoA + NADP+ <=> Acetoacetyl-CoA + NADPH + H+ (R01977, EC 1.1.1.36). Catalysed by acetoacetyl-CoA reductase: phbB (M6G65_30215).
3. (R)-3-Hydroxybutanoyl-CoA => Crotonoyl-CoA. (R)-3-Hydroxybutanoyl-CoA <=> Crotonoyl-CoA + H2O (R03027, EC 4.2.1.55). Catalysed by 3-hydroxybutyryl-CoA dehydratase: croR (M6G65_29785).
4. Crotonoyl-CoA => (2S)-Ethylmalonyl-CoA. Reaction R09291. No gene is listed for this step.
5. (2S)-Ethylmalonyl-CoA <=> (2R)-Ethylmalonyl-CoA (R09979, EC 5.1.99.1). Catalysed by methylmalonyl-CoA/ethylmalonyl-CoA epimerase: mce (M6G65_10970).
6. (2R)-Ethylmalonyl-CoA => (2S)-Methylsuccinyl-CoA. Reaction R09292. No gene is listed for this step.
7. (2S)-Methylsuccinyl-CoA => 2-Methylfumaryl-CoA. (2S)-Methylsuccinyl-CoA + Electron-transferring flavoprotein <=> 2-Methylfumaryl-CoA + Reduced electron-transferring flavoprotein (R09293, EC 1.3.8.12). Catalysed by (2S)-methylsuccinyl-CoA dehydrogenase: M6G65_24885.
8. 2-Methylfumaryl-CoA => L-erythro-3-Methylmalyl-CoA. L-erythro-3-Methylmalyl-CoA <=> 2-Methylfumaryl-CoA + H2O (R05076, EC 4.2.1.148). Catalysed by 2-methylfumaryl-CoA hydratase: M6G65_23985.
9. L-erythro-3-Methylmalyl-CoA => Propanoyl-CoA + Glyoxylate. Propanoyl-CoA + Glyoxylate <=> L-erythro-3-Methylmalyl-CoA (R00934, EC 4.1.3.24). Catalysed by malyl-CoA/(S)-citramalyl-CoA lyase: M6G65_09600, M6G65_20420.
10. Glyoxylate <=> L-Malyl-CoA. L-Malyl-CoA <=> Acetyl-CoA + Glyoxylate (R00473, EC 4.1.3.24). Catalysed by malyl-CoA/(S)-citramalyl-CoA lyase: M6G65_09600, M6G65_20420.
11. L-Malyl-CoA => (S)-Malate. Reaction R10612. No gene is listed for this step.
12. From the product of step 9: Propanoyl-CoA => (S)-Methylmalonyl-CoA. ATP + Propanoyl-CoA + HCO3- <=> ADP + Orthophosphate + (S)-Methylmalonyl-CoA (R01859, EC 6.4.1.3). Catalysed by propionyl-CoA carboxylase beta subunit: M6G65_07485, M6G65_16710.
13. (S)-Methylmalonyl-CoA => (R)-Methylmalonyl-CoA. (R)-Methylmalonyl-CoA <=> (S)-Methylmalonyl-CoA (R02765, EC 5.1.99.1). Catalysed by methylmalonyl-CoA/ethylmalonyl-CoA epimerase: mce.
14. (R)-Methylmalonyl-CoA <=> Succinyl-CoA (R00833, EC 5.4.99.2). Catalysed by methylmalonyl-CoA mutase: scpA (M6G65_07100), M6G65_32585.

Glyoxylate cycle (module M00012, partly present):
1. Acetyl-CoA + Oxaloacetate <=> Citrate. Citrate + CoA <=> Acetyl-CoA + H2O + Oxaloacetate (R00351, EC 2.3.3.1). Catalysed by citrate synthase: gltA (M6G65_10885), M6G65_15105.
2. Citrate <=> cis-Aconitate. Citrate <=> cis-Aconitate + H2O (R01325, EC 4.2.1.3). Catalysed by aconitate hydratase A / 2-methylisocitrate dehydratase: acnA (M6G65_29560).
3. cis-Aconitate <=> Isocitrate. Isocitrate <=> cis-Aconitate + H2O (R01900, EC 4.2.1.3). Catalysed by aconitate hydratase A / 2-methylisocitrate dehydratase: acnA.
4. Isocitrate => Glyoxylate. Reaction R00479. No gene is listed for this step.
5. Acetyl-CoA + Glyoxylate => (S)-Malate. Reaction R00473 (M6G65_09600, M6G65_20420), as in step 10 of module M00373. Then: L-Malyl-CoA + H2O <=> (S)-Malate + CoA (R10612). No gene is listed for this reaction.
6. (S)-Malate <=> Oxaloacetate. (S)-Malate + NAD+ <=> Oxaloacetate + NADH + H+ (R00342, EC 1.1.1.37). Catalysed by malate dehydrogenase: mdh (M6G65_03595).

Further reactions:
- 2-Phosphoglycolate => Glycolate. 2-Phosphoglycolate + H2O <=> Glycolate + Orthophosphate (R01334, EC 3.1.3.18). Catalysed by phosphoglycolate phosphatase: gph (M6G65_01130), M6G65_12575, M6G65_28190.
- Glycolate + Oxygen <=> Glyoxylate + Hydrogen peroxide (R00475, EC 1.1.3.15). Catalysed by glycolate dehydrogenase FAD-linked subunit: M6G65_25035; glycolate dehydrogenase FAD-binding subunit: M6G65_28120; glycolate dehydrogenase iron-sulfur subunit: glcF (M6G65_28115).
- Hydrogen peroxide => Oxygen. 2 Hydrogen peroxide <=> Oxygen + 2 H2O (R00009, EC 1.11.1.6). Catalysed by catalase: M6G65_04340, M6G65_05960, M6G65_13050, M6G65_24550.
- Glyoxylate + L-Glutamate => 2-Oxoglutarate + Glycine. Glycine + 2-Oxoglutarate <=> Glyoxylate + L-Glutamate (R00372, EC 2.6.1.44). Catalysed by alanine-glyoxylate transaminase / serine-glyoxylate transaminase / serine-pyruvate transaminase: M6G65_20455.
- Glyoxylate => Glycine. L-Alanine + Glyoxylate <=> Pyruvate + Glycine (R00369, EC 2.6.1.44). Catalysed by alanine-glyoxylate transaminase / serine-glyoxylate transaminase / serine-pyruvate transaminase: M6G65_20455.
- Glycine => L-Serine. 5,10-Methylenetetrahydrofolate + Glycine + H2O <=> Tetrahydrofolate + L-Serine (R00945, EC 2.1.2.1). Catalysed by glycine hydroxymethyltransferase: M6G65_28275.
- L-Serine + Glyoxylate <=> Hydroxypyruvate + Glycine (R00588, EC 2.6.1.45). Catalysed by alanine-glyoxylate transaminase / serine-glyoxylate transaminase / serine-pyruvate transaminase: M6G65_20455.
- Hydroxypyruvate => D-Glycerate. D-Glycerate + NAD+ <=> Hydroxypyruvate + NADH + H+ (R01388, EC 1.1.1.26, 1.1.1.29, 1.1.1.81). Catalysed by glyoxylate reductase: M6G65_01200; glycerate dehydrogenase: M6G65_20450; glyoxylate/hydroxypyruvate reductase: M6G65_19715.
- Hydroxypyruvate => D-Glycerate. D-Glycerate + NADP+ <=> Hydroxypyruvate + NADPH + H+ (R01392, EC 1.1.1.79, 1.1.1.81). Catalysed by glyoxylate/hydroxypyruvate reductase: M6G65_19715.
- Glycine => Ammonia. Glycine + Tetrahydrofolate + NAD+ <=> 5,10-Methylenetetrahydrofolate + Ammonia + CO2 + NADH + H+ (R01221, EC 1.4.1.27). Catalysed by dihydrolipoyl dehydrogenase: lpdA (M6G65_03630), lpdA (M6G65_03975), lpdA (M6G65_19145), M6G65_29000.
- Glycine + Glyoxylate => D-erythro-3-Hydroxyaspartate. D-erythro-3-Hydroxyaspartate <=> Glycine + Glyoxylate (R09718, EC 4.1.3.41). Catalysed by 3-hydroxy-D-aspartate aldolase: M6G65_08405.
- Oxalate => Formate. Oxalate <=> Formate + CO2 (R00522, EC 4.1.1.2). Catalysed by oxalate decarboxylase: M6G65_00555, M6G65_08485.
- Formate <=> CO2. Formate + NAD+ <=> H+ + CO2 + NADH (R00519, EC 1.17.1.9). Catalysed by formate dehydrogenase major subunit: fdnG (M6G65_05895), fdhF (M6G65_21195), M6G65_29440, fdhF (M6G65_29510); formate dehydrogenase iron-sulfur subunit: fdxH (M6G65_05890), M6G65_14535, M6G65_21200, fdh3B (M6G65_29445); formate dehydrogenase subunit delta: M6G65_21190; formate dehydrogenase subunit gamma: M6G65_05885, M6G65_21205, M6G65_29450.
- Oxalyl-CoA => Formyl-CoA. Oxalyl-CoA <=> Formyl-CoA + CO2 (R01908, EC 4.1.1.8). Catalysed by oxalyl-CoA decarboxylase: oxc (M6G65_19280).
- Formyl-CoA => Oxalyl-CoA + Formate. Formyl-CoA + Oxalate <=> Formate + Oxalyl-CoA (R07290, EC 2.8.3.16). Catalysed by formyl-CoA transferase: frc (M6G65_16485), frc (M6G65_19290).
- (S)-Malate => L-Malyl-CoA. ATP + (S)-Malate + CoA <=> ADP + Orthophosphate + L-Malyl-CoA (R01256, EC 6.2.1.9). Catalysed by malate-CoA ligase subunit alpha: sucD (M6G65_20430); malate-CoA ligase subunit beta: M6G65_20435.
- Glycolate <=> Glyoxylate. Glycolate + NADP+ <=> Glyoxylate + NADPH + H+ (R00465, EC 1.1.1.79). Catalysed by glyoxylate/hydroxypyruvate reductase: M6G65_19715.
- Glycolate => Glyoxylate. Glycolate + Acceptor <=> Glyoxylate + Reduced acceptor (R00476, EC 1.1.99.14). Catalysed by glycolate dehydrogenase FAD-linked subunit: M6G65_25035; glycolate dehydrogenase FAD-binding subunit: M6G65_28120; glycolate dehydrogenase iron-sulfur subunit: glcF.
- Glycolate <=> Glyoxylate. Glycolate + NAD+ <=> Glyoxylate + NADH + H+ (R00717, EC 1.1.1.26, 1.1.1.29). Catalysed by glyoxylate reductase: M6G65_01200; glycerate dehydrogenase: M6G65_20450.
- L-Glutamate => L-Glutamine. ATP + L-Glutamate + Ammonia <=> ADP + Orthophosphate + L-Glutamine (R00253, EC 6.3.1.2). Catalysed by glutamine synthetase: M6G65_30300, glnA (M6G65_30305).
- Hydroxypyruvate <=> 2-Hydroxy-3-oxopropanoate (R01394, EC 5.3.1.22). Catalysed by hydroxypyruvate isomerase: M6G65_31475.
- D-Glycerate <=> 2-Hydroxy-3-oxopropanoate. D-Glycerate + NAD+ <=> 2-Hydroxy-3-oxopropanoate + NADH + H+ (R01745, EC 1.1.1.60). Catalysed by 2-hydroxy-3-oxopropionate reductase: M6G65_06205.
- D-Glycerate <=> 2-Hydroxy-3-oxopropanoate. D-Glycerate + NADP+ <=> 2-Hydroxy-3-oxopropanoate + NADPH + H+ (R01747, EC 1.1.1.60). Catalysed by 2-hydroxy-3-oxopropionate reductase: M6G65_06205.
- D-Glycerate => 2-Phospho-D-glycerate. D-Glycerate + ATP <=> 2-Phospho-D-glycerate + ADP (R08572, EC 2.7.1.165). Catalysed by glycerate 2-kinase: M6G65_00675.
- Acetate => Acetyl-CoA. ATP + Acetate + CoA <=> AMP + Diphosphate + Acetyl-CoA (R00235, EC 6.2.1.1). Catalysed by acetyl-CoA synthetase: acs (M6G65_19210), M6G65_22790.
- 4-Hydroxy-2-oxoglutarate <=> Pyruvate + Glyoxylate (R00470, EC 4.1.3.42). Catalysed by 2-dehydro-3-deoxyphosphogluconate aldolase / (4S)-4-hydroxy-2-oxoglutarate aldolase: eda (M6G65_31380).
- N-Formylderivatives => Formate. Formamide + H2O <=> Formate + Ammonia (R00524, EC 3.5.1.49). Catalysed by formamidase: M6G65_19675.
- meso-Tartaric acid <=> 2-Hydroxy-3-oxosuccinate. meso-Tartaric acid + NAD+ <=> 2-Hydroxy-3-oxosuccinate + NADH + H+ (R02545, EC 1.1.1.93). Catalysed by tartrate dehydrogenase/decarboxylase / D-malate dehydrogenase: M6G65_03150, M6G65_26340.
- (R,R)-Tartaric acid <=> 2-Hydroxy-3-oxosuccinate. (R,R)-Tartaric acid + NAD+ <=> 2-Hydroxy-3-oxosuccinate + NADH + H+ (R06180, EC 1.1.1.93). Catalysed by tartrate dehydrogenase/decarboxylase / D-malate dehydrogenase: M6G65_03150, M6G65_26340.
